RNA polymerase in Kineothrix MB12-C1

Genome GCF_030863805.1 (Clostridia); 7 of 16 orthologous groups present.

- RpoA, DNA-directed RNA polymerase, alpha subunit/40 kD subunit (COG0202): RBB56_RS05930 (WP_306721462.1, 318 aa)
- RpoB, DNA-directed RNA polymerase, beta subunit/140 kD subunit (COG0085): RBB56_RS06175 (WP_306721507.1, 1288 aa)
- RpoC, DNA-directed RNA polymerase, beta' subunit/160 kD subunit (COG0086): RBB56_RS06170 (WP_306721506.1, 1218 aa)
- RpoD, DNA-directed RNA polymerase, sigma subunit (sigma70/sigma32) (COG0568): RBB56_RS14785 (WP_306722175.1, 370 aa), RBB56_RS16345 (WP_306720026.1, 273 aa)
- RpoE, DNA-directed RNA polymerase specialized sigma subunit, sigma24 family (COG1595): RBB56_RS02070 (WP_306720754.1, 182 aa), RBB56_RS02250 (WP_306722068.1, 206 aa), RBB56_RS04755 (WP_306721250.1, 187 aa), RBB56_RS06145 (WP_306721501.1, 150 aa), RBB56_RS07480 (WP_306721756.1, 193 aa), RBB56_RS09000 (WP_306722029.1, 170 aa)
- RpoZ, DNA-directed RNA polymerase, subunit K/omega (COG1758): RBB56_RS01105 (WP_306720540.1, 83 aa)
- FliA, DNA-directed RNA polymerase specialized sigma subunit (COG1191): RBB56_RS01505 (WP_306720640.1, 255 aa)
Not found in this genome: RpoE (COG3343), RpoEps (COG5503), RpoF (COG1460), RpoN (COG1508), RPB5 (COG2012), RPB7 (COG1095), RPB9 (COG1594), RPB11 (COG1761), RPC10 (COG1996)
